Metabolic network rhea_STAAN of Staphylococcus aureus (strain N315): one group of reactions.

- threonine ammonia-lyase: L-threonine <=> 2-oxobutanoate + NH4(+) [generic compartment 1]. Genes: SA1866 or SA1271
- 4-hydroxy-tetrahydrodipicolinate synthase: (2S,4S)-4-hydroxy-2,3,4,5-tetrahydrodipicolinate + H(+) + H2O <=> pyruvate + L-aspartate 4-semialdehyde [generic compartment 1]. Genes: SA1227
- argininosuccinate lyase: H(+) + fumarate + L-arginine <=> Argininosuccinic acid [generic compartment 1]. Genes: SA0821
- imidazole glycerol-phosphate synthase: 5-amino-1-(5-phospho-beta-D-ribosyl)imidazole-4-carboxamide + D-erythro-1-(imidazol-4-yl)glycerol 3-phosphate + H(+) + L-glutamate <=> 5-[(5-phospho-1-deoxy-D-ribulos-1-ylimino)methylamino]-1-(5-phospho-beta-D-ribosyl)imidazole-4-carboxamide + L-glutamine [generic compartment 1]. Genes: SA2467 or SA2465
- adenylosuccinate lyase: 5-amino-1-(5-phospho-beta-D-ribosyl)imidazole-4-carboxamide + fumarate <=> (2S)-2-[5-amino-1-(5-phospho-beta-D-ribosyl)imidazole-4-carboxamido]succinate [generic compartment 1]. Genes: SA1724
- adenylosuccinate lyase: N6-(1,2-Dicarboxyethyl)-AMP <=> AMP + 4 H(+) + fumarate [generic compartment 1]. Genes: SA1724
- histidine ammonia-lyase: L-histidine <=> trans-urocanate + NH4(+) [generic compartment 1]. Genes: SA0008
- pyridoxal 5'-phosphate synthase (glutamine hydrolyzing): aldehydo-D-ribose 5-phosphate + D-glyceraldehyde 3-phosphate + L-glutamine <=> pyridoxal 5'-phosphate + H(+) + L-glutamate + phosphate + 3 H2O [generic compartment 1]. Genes: SA0478 or SA0477

Group: Lyases: carbon-nitrogen lyases (EC 4.3)
